Organism: Gluconobacter wancherniae NBRC 103581. Proteins placed by automatic annotation (unreviewed entries).

Sub-pathway: XMP from IMP
Step 1 of 1: IMP dehydrogenase (EC 1.1.1.205). Genes: guaB (GWA01_10000, A0A511AYF6)
  IMP + NAD(+) + H2O = XMP + NADH + H(+) [RHEA:11708]

Pathway: XMP biosynthesis via de novo pathway (purine metabolism) in Gluconobacter wancherniae NBRC 103581.
